Organism: Rhodoferax ferrireducens T118. Proteins placed by automatic annotation (unreviewed entries).

Sub-pathway: succinyl-CoA from propanoyl-CoA
Step 1 of 3: propionyl-CoA carboxylase (EC 6.4.1.3). Genes: Rfer_2802 (Q21UN9)
  propanoyl-CoA + hydrogencarbonate + ATP = (S)-methylmalonyl-CoA + ADP + phosphate + H(+) [RHEA:23720]

Pathway: propanoyl-CoA degradation (metabolic intermediate metabolism) in Rhodoferax ferrireducens T118.
